A KEGG organism pathway
Organism: Gelria sp. Kuro-4 (Prokaryotes > Bacteria > Clostridia > Gelria)
The steps and any description are KEGG's general ones. This genome's genes are matched to them by orthology.
Only part of this genome's gene assignments is listed here.

Reaction sequence 1
1) Acetyl-[acyl-carrier protein] + Malonyl-[acyl-carrier protein] => Acetoacetyl-[acp]. Acetyl-[acyl-carrier protein] + Malonyl-[acyl-carrier protein] <=> Acetoacetyl-[acp] + CO2 + Acyl-carrier protein (R04355, EC 2.3.1.179). Catalysed by 3-oxoacyl-[acyl-carrier-protein] synthase II: kuro4_15620.
2) Acetoacetyl-[acp] <=> (3R)-3-Hydroxybutanoyl-[acyl-carrier protein]. (3R)-3-Hydroxybutanoyl-[acyl-carrier protein] + NADP+ <=> Acetoacetyl-[acp] + NADPH + H+ (R04533, EC 1.1.1.100). Catalysed by 3-oxoacyl-[acyl-carrier protein] reductase: fabG (kuro4_02880), kuro4_15600, kuro4_27380.
3) (3R)-3-Hydroxybutanoyl-[acyl-carrier protein] <=> But-2-enoyl-[acyl-carrier protein]. (3R)-3-Hydroxybutanoyl-[acyl-carrier protein] <=> But-2-enoyl-[acyl-carrier protein] + H2O (R04428, EC 4.2.1.59). Catalysed by 3-hydroxyacyl-[acyl-carrier-protein] dehydratase: fabZ (kuro4_09070).
4) But-2-enoyl-[acyl-carrier protein] <=> Butyryl-[acp]. Butyryl-[acp] + NAD+ <=> But-2-enoyl-[acyl-carrier protein] + NADH + H+ (R04429, EC 1.3.1.9). Catalysed by enoyl-[acyl-carrier protein] reductase II: kuro4_15580.
5) Butyryl-[acp] + Malonyl-[acyl-carrier protein] => 3-Oxohexanoyl-[acp]. Butyryl-[acp] + Malonyl-[acyl-carrier protein] <=> 3-Oxohexanoyl-[acp] + CO2 + Acyl-carrier protein (R04952, EC 2.3.1.179). Catalysed by 3-oxoacyl-[acyl-carrier-protein] synthase II: kuro4_15620.
6) 3-Oxohexanoyl-[acp] <=> (3R)-3-Hydroxyhexanoyl-[acyl-carrier protein]. (3R)-3-Hydroxyhexanoyl-[acyl-carrier protein] + NADP+ <=> 3-Oxohexanoyl-[acp] + NADPH + H+ (R04953, EC 1.1.1.100). Catalysed by 3-oxoacyl-[acyl-carrier protein] reductase: fabG, kuro4_15600, kuro4_27380.
7) (3R)-3-Hydroxyhexanoyl-[acyl-carrier protein] <=> trans-Hex-2-enoyl-[acp]. (3R)-3-Hydroxyhexanoyl-[acyl-carrier protein] <=> trans-Hex-2-enoyl-[acp] + H2O (R04954, EC 4.2.1.59). Catalysed by 3-hydroxyacyl-[acyl-carrier-protein] dehydratase: fabZ.
8) trans-Hex-2-enoyl-[acp] <=> Hexanoyl-[acp]. Hexanoyl-[acp] + NAD+ <=> trans-Hex-2-enoyl-[acp] + NADH + H+ (R04955, EC 1.3.1.9). Catalysed by enoyl-[acyl-carrier protein] reductase II: kuro4_15580.
9) Hexanoyl-[acp] + Malonyl-[acyl-carrier protein] => 3-Oxooctanoyl-[acp]. Hexanoyl-[acp] + Malonyl-[acyl-carrier protein] <=> 3-Oxooctanoyl-[acp] + CO2 + Acyl-carrier protein (R04957, EC 2.3.1.179). Catalysed by 3-oxoacyl-[acyl-carrier-protein] synthase II: kuro4_15620.
10) 3-Oxooctanoyl-[acp] <=> (3R)-3-Hydroxyoctanoyl-[acyl-carrier protein]. (3R)-3-Hydroxyoctanoyl-[acyl-carrier protein] + NADP+ <=> 3-Oxooctanoyl-[acp] + NADPH + H+ (R04536, EC 1.1.1.100). Catalysed by 3-oxoacyl-[acyl-carrier protein] reductase: fabG, kuro4_15600, kuro4_27380.
11) (3R)-3-Hydroxyoctanoyl-[acyl-carrier protein] <=> trans-Oct-2-enoyl-[acp]. (3R)-3-Hydroxyoctanoyl-[acyl-carrier protein] <=> trans-Oct-2-enoyl-[acp] + H2O (R04537, EC 4.2.1.59). Catalysed by 3-hydroxyacyl-[acyl-carrier-protein] dehydratase: fabZ.
12) trans-Oct-2-enoyl-[acp] <=> Octanoyl-[acp]. Octanoyl-[acp] + NAD+ <=> trans-Oct-2-enoyl-[acp] + NADH + H+ (R04958, EC 1.3.1.9). Catalysed by enoyl-[acyl-carrier protein] reductase II: kuro4_15580.
13) Octanoyl-[acp] + Malonyl-[acyl-carrier protein] => 3-Oxodecanoyl-[acp]. Octanoyl-[acp] + Malonyl-[acyl-carrier protein] <=> 3-Oxodecanoyl-[acp] + CO2 + Acyl-carrier protein (R04960, EC 2.3.1.179). Catalysed by 3-oxoacyl-[acyl-carrier-protein] synthase II: kuro4_15620.
14) 3-Oxodecanoyl-[acp] <=> (3R)-3-Hydroxydecanoyl-[acyl-carrier protein]. (3R)-3-Hydroxydecanoyl-[acyl-carrier protein] + NADP+ <=> 3-Oxodecanoyl-[acp] + NADPH (R04534, EC 1.1.1.100). Catalysed by 3-oxoacyl-[acyl-carrier protein] reductase: fabG, kuro4_15600, kuro4_27380.
15) (3R)-3-Hydroxydecanoyl-[acyl-carrier protein] <=> trans-Dec-2-enoyl-[acp]. (3R)-3-Hydroxydecanoyl-[acyl-carrier protein] <=> trans-Dec-2-enoyl-[acp] + H2O (R04535, EC 4.2.1.59). Catalysed by 3-hydroxyacyl-[acyl-carrier-protein] dehydratase: fabZ.
16) trans-Dec-2-enoyl-[acp] <=> Decanoyl-[acp]. Decanoyl-[acp] + NAD+ <=> trans-Dec-2-enoyl-[acp] + NADH + H+ (R04961, EC 1.3.1.9). Catalysed by enoyl-[acyl-carrier protein] reductase II: kuro4_15580.
17) Decanoyl-[acp] + Malonyl-[acyl-carrier protein] => 3-Oxododecanoyl-[acp]. Decanoyl-[acp] + Malonyl-[acyl-carrier protein] <=> 3-Oxododecanoyl-[acp] + CO2 + Acyl-carrier protein (R04963, EC 2.3.1.179). Catalysed by 3-oxoacyl-[acyl-carrier-protein] synthase II: kuro4_15620.
18) 3-Oxododecanoyl-[acp] <=> (3R)-3-Hydroxydodecanoyl-[acyl-carrier protein]. (3R)-3-Hydroxydodecanoyl-[acyl-carrier protein] + NADP+ <=> 3-Oxododecanoyl-[acp] + NADPH + H+ (R04964, EC 1.1.1.100). Catalysed by 3-oxoacyl-[acyl-carrier protein] reductase: fabG, kuro4_15600, kuro4_27380.
19) (3R)-3-Hydroxydodecanoyl-[acyl-carrier protein] <=> trans-Dodec-2-enoyl-[acp]. (3R)-3-Hydroxydodecanoyl-[acyl-carrier protein] <=> trans-Dodec-2-enoyl-[acp] + H2O (R04965, EC 4.2.1.59). Catalysed by 3-hydroxyacyl-[acyl-carrier-protein] dehydratase: fabZ.
20) trans-Dodec-2-enoyl-[acp] <=> Dodecanoyl-[acyl-carrier protein]. Dodecanoyl-[acyl-carrier protein] + NAD+ <=> trans-Dodec-2-enoyl-[acp] + NADH + H+ (R04724, EC 1.3.1.9). Catalysed by enoyl-[acyl-carrier protein] reductase II: kuro4_15580.
21) Dodecanoyl-[acyl-carrier protein] + Malonyl-[acyl-carrier protein] => 3-Oxotetradecanoyl-[acp]. Dodecanoyl-[acyl-carrier protein] + Malonyl-[acyl-carrier protein] <=> 3-Oxotetradecanoyl-[acp] + CO2 + Acyl-carrier protein (R04726, EC 2.3.1.179). Catalysed by 3-oxoacyl-[acyl-carrier-protein] synthase II: kuro4_15620.
22) 3-Oxotetradecanoyl-[acp] <=> (3R)-3-Hydroxytetradecanoyl-[acyl-carrier protein]. (3R)-3-Hydroxytetradecanoyl-[acyl-carrier protein] + NADP+ <=> 3-Oxotetradecanoyl-[acp] + NADPH + H+ (R04566, EC 1.1.1.100). Catalysed by 3-oxoacyl-[acyl-carrier protein] reductase: fabG, kuro4_15600, kuro4_27380.
23) (3R)-3-Hydroxytetradecanoyl-[acyl-carrier protein] <=> trans-Tetradec-2-enoyl-[acp]. (3R)-3-Hydroxytetradecanoyl-[acyl-carrier protein] <=> trans-Tetradec-2-enoyl-[acp] + H2O (R04568, EC 4.2.1.59). Catalysed by 3-hydroxyacyl-[acyl-carrier-protein] dehydratase: fabZ.
24) trans-Tetradec-2-enoyl-[acp] <=> Tetradecanoyl-[acp]. Tetradecanoyl-[acp] + NAD+ <=> trans-Tetradec-2-enoyl-[acp] + NADH + H+ (R04966, EC 1.3.1.9). Catalysed by enoyl-[acyl-carrier protein] reductase II: kuro4_15580.
25) Tetradecanoyl-[acp] + Malonyl-[acyl-carrier protein] => 3-Oxohexadecanoyl-[acp]. Tetradecanoyl-[acp] + Malonyl-[acyl-carrier protein] <=> 3-Oxohexadecanoyl-[acp] + CO2 + Acyl-carrier protein (R04968, EC 2.3.1.179). Catalysed by 3-oxoacyl-[acyl-carrier-protein] synthase II: kuro4_15620.
26) 3-Oxohexadecanoyl-[acp] <=> (3R)-3-Hydroxypalmitoyl-[acyl-carrier protein]. (3R)-3-Hydroxypalmitoyl-[acyl-carrier protein] + NADP+ <=> 3-Oxohexadecanoyl-[acp] + NADPH + H+ (R04543, EC 1.1.1.100). Catalysed by 3-oxoacyl-[acyl-carrier protein] reductase: fabG, kuro4_15600, kuro4_27380.
27) (3R)-3-Hydroxypalmitoyl-[acyl-carrier protein] <=> trans-Hexadec-2-enoyl-[acp]. (3R)-3-Hydroxypalmitoyl-[acyl-carrier protein] <=> trans-Hexadec-2-enoyl-[acp] + H2O (R04544, EC 4.2.1.59). Catalysed by 3-hydroxyacyl-[acyl-carrier-protein] dehydratase: fabZ.
28) trans-Hexadec-2-enoyl-[acp] <=> Hexadecanoyl-[acp]. Hexadecanoyl-[acp] + NAD+ <=> trans-Hexadec-2-enoyl-[acp] + NADH + H+ (R04969, EC 1.3.1.9). Catalysed by enoyl-[acyl-carrier protein] reductase II: kuro4_15580.

Reaction sequence 2 (genes listed for only part of it)
1) Acetyl-CoA <=> Malonyl-CoA. Reaction R00742.
2) Malonyl-CoA => Malonyl-[acyl-carrier protein]. Malonyl-CoA + Acyl-carrier protein <=> CoA + Malonyl-[acyl-carrier protein] (R01626, EC 2.3.1.39). Catalysed by [acyl-carrier-protein] S-malonyltransferase: fabD (kuro4_15590).
3) From the substrate of step 1: Acetyl-CoA => Acetyl-[acyl-carrier protein]. Reaction R01624.
4) Acetyl-[acyl-carrier protein] + Malonyl-[acyl-carrier protein] => Acetoacetyl-[acp]. Reaction R04355 (kuro4_15620), as in step 1 of reaction sequence 1.
- Alternative to steps 3-4: Acetyl-CoA + Malonyl-[acyl-carrier protein] => Acetoacetyl-[acp]. Acetyl-CoA + Malonyl-[acyl-carrier protein] <=> Acetoacetyl-[acp] + CoA + CO2 (R10707, EC 2.3.1.180). Catalysed by 3-oxoacyl-[acyl-carrier-protein] synthase III: fabH_1 (kuro4_15570), fabH_2 (kuro4_21320).

Further reactions
- Acyl-[acyl-carrier protein] + Malonyl-[acyl-carrier protein] => 3-Oxoacyl-[acyl-carrier protein]. Acyl-[acyl-carrier protein] + Malonyl-[acyl-carrier protein] <=> 3-Oxoacyl-[acyl-carrier protein] + CO2 + Acyl-carrier protein (R02768, EC 2.3.1.179). Catalysed by 3-oxoacyl-[acyl-carrier-protein] synthase II: kuro4_15620.
- 3-Oxoacyl-[acyl-carrier protein] <=> (3R)-3-Hydroxyacyl-[acyl-carrier protein]. (3R)-3-Hydroxyacyl-[acyl-carrier protein] + NADP+ <=> 3-Oxoacyl-[acyl-carrier protein] + NADPH + H+ (R02767, EC 1.1.1.100). Catalysed by 3-oxoacyl-[acyl-carrier protein] reductase: fabG, kuro4_15600, kuro4_27380.
- (3R)-3-Hydroxyacyl-[acyl-carrier protein] <=> trans-2,3-Dehydroacyl-[acyl-carrier protein]. (3R)-3-Hydroxyacyl-[acyl-carrier protein] <=> trans-2,3-Dehydroacyl-[acyl-carrier protein] + H2O (R10208, EC 4.2.1.59). Catalysed by 3-hydroxyacyl-[acyl-carrier-protein] dehydratase: fabZ.
- trans-2,3-Dehydroacyl-[acyl-carrier protein] <=> Acyl-[acyl-carrier protein]. Acyl-[acyl-carrier protein] + NAD+ <=> trans-2,3-Dehydroacyl-[acyl-carrier protein] + NADH + H+ (R01403, EC 1.3.1.9). Catalysed by enoyl-[acyl-carrier protein] reductase II: kuro4_15580.
- Hexadecanoyl-[acp] + Malonyl-[acyl-carrier protein] => 3-Oxostearoyl-[acp]. Hexadecanoyl-[acp] + Malonyl-[acyl-carrier protein] <=> 3-Oxostearoyl-[acp] + Acyl-carrier protein + CO2 (R07762, EC 2.3.1.179). Catalysed by 3-oxoacyl-[acyl-carrier-protein] synthase II: kuro4_15620.
- 3-Oxostearoyl-[acp] <=> (3R)-3-Hydroxyoctadecanoyl-[acyl-carrier protein]. 3-Oxostearoyl-[acp] + NADPH + H+ <=> (3R)-3-Hydroxyoctadecanoyl-[acyl-carrier protein] + NADP+ (R07763, EC 1.1.1.100). Catalysed by 3-oxoacyl-[acyl-carrier protein] reductase: fabG, kuro4_15600, kuro4_27380.
- (3R)-3-Hydroxyoctadecanoyl-[acyl-carrier protein] <=> (2E)-Octadecenoyl-[acp]. (3R)-3-Hydroxyoctadecanoyl-[acyl-carrier protein] <=> (2E)-Octadecenoyl-[acp] + H2O (R07764, EC 2.3.1.-, 4.2.1.-). Catalysed by 3-hydroxyacyl-[acyl-carrier-protein] dehydratase: fabZ.
- (2E)-Octadecenoyl-[acp] <=> Octadecanoyl-[acyl-carrier protein]. (2E)-Octadecenoyl-[acp] + NADH + H+ <=> Octadecanoyl-[acyl-carrier protein] + NAD+ (R07765, EC 1.3.1.9). Catalysed by enoyl-[acyl-carrier protein] reductase II: kuro4_15580.

Name of this pathway: Fatty acid biosynthesis - Gelria sp. Kuro-4
KEGG pathway gek00061
Class: Metabolism > Lipid metabolism

Modules complete in this genome
- Fatty acid biosynthesis, elongation (M00083)
